Organism: Pseudoroseicyclus aestuarii. Proteins placed by automatic annotation (unreviewed entries).

Member: tRNA (guanine(46)-N(7))-methyltransferase (EC 2.1.1.33). Genes: trmB (DFP88_103434, A0A318SUR6)
  guanosine(46) in tRNA + S-adenosyl-L-methionine = N(7)-methylguanosine(46) in tRNA + S-adenosyl-L-homocysteine [RHEA:42708]

Pathway: N(7)-methylguanine-tRNA biosynthesis (trna modification) in Pseudoroseicyclus aestuarii.
